Organism: Edaphobacillus lindanitolerans. Proteins placed by automatic annotation (unreviewed entries).

Member: phosphatidylglycerol--prolipoprotein diacylglyceryl transferase (EC 2.5.1.145). Genes: lgt (SAMN05428946_2632, A0A1U7PMS0)
  L-cysteinyl-[prolipoprotein] + a 1,2-diacyl-sn-glycero-3-phospho-(1'-sn-glycerol) = an S-1,2-diacyl-sn-glyceryl-L-cysteinyl-[prolipoprotein] + sn-glycerol 1-phosphate + H(+) [RHEA:56712]

Pathway: lipoprotein biosynthesis (diacylglyceryl transfer) (protein modification) in Edaphobacillus lindanitolerans.
